Organism: Pontibacter chinhatensis. Proteins placed by automatic annotation (unreviewed entries).

Sub-pathway: heme O from protoheme
Step 1 of 1: heme o synthase (EC 2.5.1.141). Genes: ctaB (SAMN05421739_10825, A0A1I2YDJ2)
  heme b + (2E,6E)-farnesyl diphosphate + H2O = Fe(II)-heme o + diphosphate [RHEA:28070]

Pathway: heme O biosynthesis (porphyrin-containing compound metabolism) in Pontibacter chinhatensis.
